Organism: Neurospora tetrasperma FGSC 2508. Proteins placed by automatic annotation (unreviewed entries).

Sub-pathway: myo-inositol from D-glucose 6-phosphate
Step 1 of 2: inositol-3-phosphate synthase (EC 5.5.1.4). Genes: NEUTE1DRAFT_75905 (F8MDC6)
  D-glucose 6-phosphate = 1D-myo-inositol 3-phosphate [RHEA:10716]
Step 2 of 2: inositol-phosphate phosphatase (EC 3.1.3.25). Genes: NEUTE1DRAFT_79077 (F8MFE4), NEUTE1DRAFT_85824 (F8MTZ6)
  a myo-inositol phosphate + H2O = myo-inositol + phosphate [RHEA:24056]

Pathway: myo-inositol biosynthesis (polyol metabolism) in Neurospora tetrasperma FGSC 2508.
